MapMan bin: Coenzyme metabolism > chlorophyll metabolism > chlorophyll biosynthesis > de novo phytyl-diphosphate biosynthesis > geranylgeranyl reductase (CHLP)
Species: Lotus japonicus
Database: MapMan bin assignment (PLAZA 5.0)
Identifier: 7.13.1.8.1
Parent bin: Coenzyme metabolism > chlorophyll metabolism > chlorophyll biosynthesis > de novo phytyl-diphosphate biosynthesis

Genes assigned to this bin (2):
- Lj4g0013280
- LjContig00564g0027051
